Vesicle trafficking > post-Golgi trafficking > vesicle tethering > RAB-GTPase activation > RAB-GTPase-activating protein (RAB-GAP)
Lolium perenne, MapMan bin assignment (PLAZA 5.0)

Identifier: 22.3.4.2.1
Parent bin: Vesicle trafficking > post-Golgi trafficking > vesicle tethering > RAB-GTPase activation

Genes assigned to this bin (20):
V3.Lp_chr7_0.1G4344, V3.Lp_chr4_0G19506, V3.Lp_chr5_0G16576, V3.Lp_chr1_0G670, V3.Lp_chr4_0G5048, V3.Lp_chr3_0G18266, V3.Lp_chr2_0G7772, V3.Lp_chr3_0G22128, V3.Lp_chr7_0.1G3876, V3.Lp_chr2_0G7684, V3.Lp_chr6_0G6518, V3.Lp_chr5_0G17042, V3.Lp_chr5_0G11224, V3.Lp_chr1_0G14878, V3.Lp_chr5_0G4984, V3.Lp_chr6_0G19916, V3.Lp_chr6_0G14342, V3.Lp_chr2_0G17384, V3.Lp_chr1_0G9890, V3.Lp_chr2_0G14454
